Organism: Salinicoccus hispanicus. Proteins placed by automatic annotation (unreviewed entries).

Sub-pathway: IMP from 5-formamido-1-(5-phospho-D-ribosyl)imidazole-4-carboxamide
Step 1 of 1: IMP cyclohydrolase (EC 3.5.4.10); phosphoribosylaminoimidazolecarboxamide formyltransferase (EC 2.1.2.3). Genes: purH (GQ671_00240, A0A6N8TV08)
  IMP + H2O = 5-formamido-1-(5-phospho-D-ribosyl)imidazole-4-carboxamide [RHEA:18445]
  (6R)-10-formyltetrahydrofolate + 5-amino-1-(5-phospho-beta-D-ribosyl)imidazole-4-carboxamide = 5-formamido-1-(5-phospho-D-ribosyl)imidazole-4-carboxamide + (6S)-5,6,7,8-tetrahydrofolate [RHEA:22192]

Sub-pathway: N(1)-(5-phospho-D-ribosyl)glycinamide from 5-phospho-alpha-D-ribose 1-diphosphate
Step 1 of 2: amidophosphoribosyltransferase (EC 2.4.2.14). Genes: purF (GQ671_00225, A0A6N8U0U5)
  5-phospho-beta-D-ribosylamine + L-glutamate + diphosphate = 5-phospho-alpha-D-ribose 1-diphosphate + L-glutamine + H2O [RHEA:14905]
Step 2 of 2: phosphoribosylamine--glycine ligase (EC 6.3.4.13). Genes: purD (GQ671_00245, A0A6N8U089)
  5-phospho-beta-D-ribosylamine + glycine + ATP = N(1)-(5-phospho-beta-D-ribosyl)glycinamide + ADP + phosphate + H(+) [RHEA:17453]

Sub-pathway: N(2)-formyl-N(1)-(5-phospho-D-ribosyl)glycinamide from N(1)-(5-phospho-D-ribosyl)glycinamide (10-formyl THF route)
Step 1 of 1: phosphoribosylglycinamide formyltransferase 1 (EC 2.1.2.2). Genes: purN (GQ671_00235, A0A6N8TVG9)
  N(1)-(5-phospho-beta-D-ribosyl)glycinamide + (6R)-10-formyltetrahydrofolate = N(2)-formyl-N(1)-(5-phospho-beta-D-ribosyl)glycinamide + (6S)-5,6,7,8-tetrahydrofolate + H(+) [RHEA:15053]

Sub-pathway: 5-amino-1-(5-phospho-D-ribosyl)imidazole from N(2)-formyl-N(1)-(5-phospho-D-ribosyl)glycinamide
Step 1 of 2: phosphoribosylformylglycinamidine synthase (EC 6.3.5.3). Genes: purS (GQ671_00210, A0A6N8TUY2), purL (GQ671_00220, A0A6N8TVJ3)
  N(2)-formyl-N(1)-(5-phospho-beta-D-ribosyl)glycinamide + L-glutamine + ATP + H2O = 2-formamido-N(1)-(5-O-phospho-beta-D-ribosyl)acetamidine + L-glutamate + ADP + phosphate + H(+) [RHEA:17129]
Step 1 of 2: phosphoribosylformylglycinamidine synthase (EC 6.3.5.3); glutaminase (EC 3.5.1.2). Genes: purQ (GQ671_00215, A0A6N8U206)
  N(2)-formyl-N(1)-(5-phospho-beta-D-ribosyl)glycinamide + L-glutamine + ATP + H2O = 2-formamido-N(1)-(5-O-phospho-beta-D-ribosyl)acetamidine + L-glutamate + ADP + phosphate + H(+) [RHEA:17129]
  L-glutamine + H2O = L-glutamate + NH4(+) [RHEA:15889]
Step 2 of 2: phosphoribosylformylglycinamidine cyclo-ligase (EC 6.3.3.1). Genes: purM (GQ671_00230, A0A6N8TWD4)
  2-formamido-N(1)-(5-O-phospho-beta-D-ribosyl)acetamidine + ATP = 5-amino-1-(5-phospho-beta-D-ribosyl)imidazole + ADP + phosphate + H(+) [RHEA:23032]

Sub-pathway: 5-amino-1-(5-phospho-D-ribosyl)imidazole-4-carboxylate from 5-amino-1-(5-phospho-D-ribosyl)imidazole (N5-CAIR route)
Step 1 of 2: 5-(carboxyamino)imidazole ribonucleotide synthase (EC 6.3.4.18). Genes: purK (GQ671_00200, A0A6N8TYC5)
  5-amino-1-(5-phospho-beta-D-ribosyl)imidazole + hydrogencarbonate + ATP = 5-carboxyamino-1-(5-phospho-D-ribosyl)imidazole + ADP + phosphate + 2 H(+) [RHEA:19317]
Step 2 of 2: 5-(carboxyamino)imidazole ribonucleotide mutase (EC 5.4.99.18). Genes: purE (GQ671_00195, A0A6N8U081)
  5-carboxyamino-1-(5-phospho-D-ribosyl)imidazole + H(+) = 5-amino-1-(5-phospho-D-ribosyl)imidazole-4-carboxylate [RHEA:13193]

Sub-pathway: 5-amino-1-(5-phospho-D-ribosyl)imidazole-4-carboxamide from 5-amino-1-(5-phospho-D-ribosyl)imidazole-4-carboxylate
Step 1 of 2: phosphoribosylaminoimidazolesuccinocarboxamide synthase (EC 6.3.2.6). Genes: purC (GQ671_00205, A0A6N8TXL1)
  5-amino-1-(5-phospho-D-ribosyl)imidazole-4-carboxylate + L-aspartate + ATP = (2S)-2-[5-amino-1-(5-phospho-beta-D-ribosyl)imidazole-4-carboxamido]succinate + ADP + phosphate + 2 H(+) [RHEA:22628]
Step 2 of 2: adenylosuccinate lyase (EC 4.3.2.2). Genes: purB (GQ671_11760, A0A6N8U6J5)
  (2S)-2-[5-amino-1-(5-phospho-beta-D-ribosyl)imidazole-4-carboxamido]succinate = 5-amino-1-(5-phospho-beta-D-ribosyl)imidazole-4-carboxamide + fumarate [RHEA:23920]
  N(6)-(1,2-dicarboxyethyl)-AMP = fumarate + AMP [RHEA:16853]

Sub-pathway: formate from 10-formyl-5,6,7,8-tetrahydrofolate
Step 1 of 1: formyltetrahydrofolate deformylase (EC 3.5.1.10). Genes: purU (GQ671_12180, A0A6N8U1S7)
  (6R)-10-formyltetrahydrofolate + H2O = (6S)-5,6,7,8-tetrahydrofolate + formate + H(+) [RHEA:19833]

Pathway: IMP biosynthesis via de novo pathway (purine metabolism) in Salinicoccus hispanicus.
